Organism: Oryza minuta

Inferred computationally, by protein orthology, from the curated rice pathway; names of forms and residue numbers follow that pathway's proteins.

Steps, following the curated links (steps without a link are placed after those that make their inputs):

Step 1. (mannosyl)8-(N-acetylglucosaminyl)2-diphosphodolichol+dolichyl beta-D-mannosyl phosphate->(mannosyl)9-(N-acetylglucosaminyl)2-diphosphodolichol+dolichyl-phosphate
(mannosyl)8-(N-acetylglucosaminyl)2-diphosphodolichol + dolichyl beta-D-mannosyl phosphate => (mannosyl)9-(N-acetylglucosaminyl)2-diphosphodolichol + dolichyl-phosphate
Location: cytosol
Enzyme or catalyst: Mannosyltransferase II
Where:
  Mannosyltransferase II = any of MiLcomp137540_c0_seq1, Homologues of Alg9-like mannosyltransferase protein (LOC_OS01G39810.1)
  Homologues of Alg9-like mannosyltransferase protein (LOC_OS01G39810.1) = any of MiLcomp120326_c0_seq2, MiLcomp126387_c0_seq1
Followed by: step 2

Step 2. (mannosyl)9-(N-acetylglucosaminyl)2-diphosphodolichol+dolichyl beta-D-glucosyl phosphate->glucosyl-(mannosyl)9-(N-acetylglucosaminyl)2-diphosphodolichol+dolichyl-phosphate
(mannosyl)9-(N-acetylglucosaminyl)2-diphosphodolichol + DbGP => glucosyl-(mannosyl)9-(N-acetylglucosaminyl)2-diphosphodolichol + dolichyl-phosphate
Location: cytosol
Enzyme or catalyst: Homologues of CSLA6 - cellulose synthase-like family A; mannan synthase (LOC_OS02G51060.1)
Where:
  DbGP = dolichyl beta-D-glucosyl phosphate
  Homologues of CSLA6 - cellulose synthase-like family A; mannan synthase (LOC_OS02G51060.1) = any of MiLcomp139066_c0_seq1, MiLcomp136907_c0_seq1, MiLcomp124194_c0_seq1, MiLcomp141931_c0_seq2, MiLcomp138716_c0_seq1, MiLcomp124194_c0_seq2
Followed by: step 3

Step 3. glucosyl-(mannosyl)9-(N-acetylglucosaminyl)2-diphosphodolichol+dolichyl beta-D-glucosyl phosphate->(glucosyl)2(mannosyl)9-(N-acetylglucosaminyl)2-diphosphodolichol+dolichyl-phosphate
glucosyl-(mannosyl)9-(N-acetylglucosaminyl)2-diphosphodolichol + DbGP => (glucosyl)2(mannosyl)9-(N-acetylglucosaminyl)2-diphosphodolichol + dolichyl-phosphate
Location: cytosol
Enzyme or catalyst: Homologues of CSLA6 - cellulose synthase-like family A; mannan synthase (LOC_OS02G51060.1)

Step 4. mannosyl-(N-acetylglucosaminyl)2-diphosphodolichol+GDP-D-mannose->(mannosyl)2-(N-acetylglucosaminyl)2-diphosphodolichol+GDP
mannosyl-(N-acetylglucosaminyl)2-diphosphodolichol + GDP-Man => (mannosyl)2-(N-acetylglucosaminyl)2-diphosphodolichol + GDP
Location: cytosol
Enzyme or catalyst: Mannosyltransferase II, GDP-Man:Man(1)GlcNAc(2)-PP-Dol alpha-1,3-mannosyltransferase activity (EC 2.4.1.132)
Where:
  GDP-Man = GDP-alpha-D-mannose(2-)
Followed by: step 5

Step 5. (mannosyl)2-(N-acetylglucosaminyl)2-diphosphodolichol+GDP-D-mannose->(mannosyl)3-(N-acetylglucosaminyl)2-diphosphodolichol+GDP
(mannosyl)2-(N-acetylglucosaminyl)2-diphosphodolichol + GDP-Man => (mannosyl)3-(N-acetylglucosaminyl)2-diphosphodolichol + GDP
Location: cytosol
Enzyme or catalyst: Mannosyltransferase II

Step 6. (mannosyl)6-(N-acetylglucosaminyl)2-diphosphodolichol+dolichyl beta-D-mannosyl phosphate->(mannosyl)7-(N-acetylglucosaminyl)2-diphosphodolichol+dolichyl-phosphate
(mannosyl)6-(N-acetylglucosaminyl)2-diphosphodolichol + dolichyl beta-D-mannosyl phosphate => (mannosyl)7-(N-acetylglucosaminyl)2-diphosphodolichol + dolichyl-phosphate
Location: cytosol
Enzyme or catalyst: Mannosyltransferase II

Step 7. UDP-N-acetylglucosamine--dolichyl-phosphate N-acetylglucosaminephosphotransferase
dolichyl-phosphate + UDP-GlcNAc => N-acetylglucosaminyl-diphosphodolichol + UMP
Location: cytosol
Enzyme or catalyst: Homologues of UDP-N-acetylglucosamine--dolichyl-phosphate N-acetylglucosaminephosphotransferase (LOC_OS07G46640.1), UDP-N-acetylglucosamine-dolichyl-phosphate N-acetylglucosaminephosphotransferase activity (EC 2.7.8.15)
Where:
  UDP-GlcNAc = UDP-N-acetyl-alpha-D-glucosamine(2-)
  UMP = uridine 5'-monophosphate(2-)
  Homologues of UDP-N-acetylglucosamine--dolichyl-phosphate N-acetylglucosaminephosphotransferase (LOC_OS07G46640.1) = any of MiLcomp128096_c0_seq1, MiLcomp128096_c0_seq2

Members (11): MiLcomp120326_c0_seq2, MiLcomp124194_c0_seq1, MiLcomp124194_c0_seq2, MiLcomp126387_c0_seq1, MiLcomp128096_c0_seq1, MiLcomp128096_c0_seq2, MiLcomp136907_c0_seq1, MiLcomp137540_c0_seq1, MiLcomp138716_c0_seq1, MiLcomp139066_c0_seq1, MiLcomp141931_c0_seq2

These steps make up the pathway: Dolichyl-diphosphooligosaccharide biosynthesis
Plant Reactome R-OMI-1119573; GO: oligosaccharide biosynthetic process (GO:0009312)

Parent pathway: Carbohydrate metabolism